Central Metabolism in Nocardia tenerifensis NBRC 101015
Subsystem of EMBL GEMs Nocardia tenerifensis NBRC 101015, a genome-scale metabolic model of Nocardia tenerifensis NBRC 101015. It holds 3 reactions and 4 genes.
The model file names no subsystems; reactions are grouped by the subsystem or pathway that their identifiers have in BiGG, VMH, KEGG or MetaCyc, so a group may be only a fragment of its pathway.

- Flavin adenine dinucleotide oxidized + Glycerol 3-phosphate → Dihydroxyacetone phosphate + Flavin adenine dinucleotide reduced in the cytosol. Glycerol-3-phosphate dehydrogenase (FAD) (EC 1.1.99.5), encoded by WP_040742519.1.
- H+ + Nicotinamide adenine dinucleotide phosphate - reduced + Succinic semialdehyde ⇌ Gamma-hydroxybutyrate + Nicotinamide adenine dinucleotide phosphate in the cytosol. Gamma-hydroxybutyrate dehydrogenase (NADPH) (EC 1.1.1.-, 1.1.1.), encoded by WP_040739919.1.
- Myo-Inositol + Nicotinamide adenine dinucleotide → H+ + Nicotinamide adenine dinucleotide - reduced + 2-Inosose in the cytosol. Inositol 2-dehydrogenase (EC 1.1.1.18), encoded by WP_040737585.1 or WP_040739193.1.